A KEGG organism pathway
Organism: Polystyrenella longa (Prokaryotes > Bacteria > Planctomycetota > Polystyrenella)
Genes are placed on KEGG's reference pathway by orthology. The organism may not use every step.
Only part of this genome's gene assignments is listed here.

[Genes]
  rpoA_1 (Pla110_34720): DNA-directed RNA polymerase subunit alpha [K03040; EC 2.7.7.6]
  rpoA_2 (Pla110_38630): DNA-directed RNA polymerase subunit alpha [K03040; EC 2.7.7.6]
  rpoB (Pla110_35000): DNA-directed RNA polymerase subunit beta [K03043; EC 2.7.7.6]
  rpoC (Pla110_34990): DNA-directed RNA polymerase subunit beta' [K03046; EC 2.7.7.6]
  rpoZ (Pla110_15520): DNA-directed RNA polymerase subunit omega [K03060; EC 2.7.7.6]
  Pla110_18340: hypothetical protein [K03060; EC 2.7.7.6]

The pathway described above: RNA polymerase - Polystyrenella longa
KEGG pathway plon03020
Class: Genetic Information Processing > Transcription
